Gut microbiome atlas model msp_1209: Glycerophospholipid metabolism
Organism: unclassified Alistipes (metagenomic species pangenome msp_1209)
5 reactions.
The model file names no subsystems; reactions are grouped by the subsystem or pathway that their identifiers have in BiGG, VMH, KEGG or MetaCyc, so a group may be only a fragment of its pathway.

1. sn-Glycero-3-phosphocholine glycerophosphohydrolase (rxn00758), EC 3.1.4.2, 3.1.4.46
   H2O + Glycerophosphocholine -> Glycerol-3-phosphate + Choline  (cytosol)

2. sn-Glycerol-3-phosphate:(acceptor) 2-oxidoreductase (rxn00616), EC 1.1.99.5
   FAD + Glycerol-3-phosphate <-> Glycerone-phosphate + FADH2  (cytosol)

3. sn-Glycerol-3-phosphate:NADP+ 2-oxidoreductase (rxn00612), EC 1.1.1.261, 1.1.1.94
   NADPH + H+ + Glycerone-phosphate -> NADP + Glycerol-3-phosphate  (cytosol)

4. sn-Glycero-3-phosphoethanolamine glycerophosphohydrolase (rxn01073), EC 3.1.4.2, 3.1.4.46
   H2O + Glycerophosphoethanolamine -> Glycerol-3-phosphate + Aminoethanol  (cytosol)

5. cardiolipin synthase (rxn07267), EC 2.7.8.-
   2 Phosphatidylglycerol <-> Glycerol + Cardiolipin  (cytosol)